Dopamine biosynthesis in Zalophus californianus

Class: Catecholamine biosynthesis. Proteins placed by automatic annotation (unreviewed entries).

Sub-pathway: dopamine from L-tyrosine
Step 1 of 2: tyrosine 3-monooxygenase (EC 1.14.16.2). Genes: TH (A0A6J2C0F9)
  (6R)-L-erythro-5,6,7,8-tetrahydrobiopterin + L-tyrosine + O2 = (4aS,6R)-4a-hydroxy-L-erythro-5,6,7,8-tetrahydrobiopterin + L-dopa [RHEA:18201]
